A KEGG organism pathway
Organism: Vibrio chagasii YSX05
Derived from the reference map by orthology, which does not show that the pathway is active here.
Only part of this genome's gene assignments is listed here.

Reactions
  3-Hydroxyanthranilate => Cinnavalininate. 2 3-Hydroxyanthranilate + 4 Oxygen <=> Cinnavalininate + 2 Superoxide + 2 Hydrogen peroxide + 2 H+ (R02670, EC 1.11.1.6). Catalysed by catalase: L0991_18010.
  2-Oxoadipate => Glutaryl-CoA. 2-Oxoadipate + CoA + NAD+ <=> Glutaryl-CoA + CO2 + NADH + H+ (R01933, EC 1.2.1.-). Catalysed by 2-oxoglutarate dehydrogenase E2 component (dihydrolipoamide succinyltransferase): odhB (L0991_02030).
  Crotonoyl-CoA => (S)-3-Hydroxybutanoyl-CoA. (S)-3-Hydroxybutanoyl-CoA <=> Crotonoyl-CoA + H2O (R03026, EC 4.2.1.17). Catalysed by 3-hydroxyacyl-CoA dehydrogenase / enoyl-CoA hydratase / 3-hydroxybutyryl-CoA epimerase: fadJ (L0991_09185); 3-hydroxyacyl-CoA dehydrogenase / enoyl-CoA hydratase / 3-hydroxybutyryl-CoA epimerase / enoyl-CoA isomerase: fadB (L0991_13220).
  (S)-3-Hydroxybutanoyl-CoA => Acetoacetyl-CoA. (S)-3-Hydroxybutanoyl-CoA + NAD+ <=> Acetoacetyl-CoA + NADH + H+ (R01975, EC 1.1.1.35). Catalysed by 3-hydroxyacyl-CoA dehydrogenase / enoyl-CoA hydratase / 3-hydroxybutyryl-CoA epimerase: fadJ; 3-hydroxyacyl-CoA dehydrogenase / enoyl-CoA hydratase / 3-hydroxybutyryl-CoA epimerase / enoyl-CoA isomerase: fadB.

This pathway is Tryptophan metabolism - Vibrio chagasii YSX05.
KEGG pathway vcg00380
Class: Metabolism > Amino acid metabolism
